Organism: Utricularia gibba
Source: MapMan bin assignment (PLAZA 5.0)

Genes assigned to this bin (1):
- unitig_750.g28437

MapMan bin: Amino acid metabolism > biosynthesis > glutamate family > glutamate-derived amino acids > arginine > argininosuccinate synthetase
Identifier: 4.1.1.1.2.3
Parent bin: Amino acid metabolism > biosynthesis > glutamate family > glutamate-derived amino acids > arginine
